Glycolysis in Pseudazoarcus pumilus SY39

Genome GCF_002872475.1 (Betaproteobacteria); 10 of 18 orthologous groups present.

- Pgi, Glucose-6-phosphate isomerase (COG0166; EC 5.3.1.9): C0099_RS11375 (WP_228151573.1, 549 aa)
  alpha-D-glucose 6-phosphate = beta-D-fructose 6-phosphate
- PfkA, 6-phosphofructokinase, ATP- or PPi-dependent (COG0205; EC 2.7.1.11;EC 2.7.1.90): C0099_RS05345 (WP_102246483.1, 412 aa)
  beta-D-fructose 6-phosphate + ATP = beta-D-fructose 1,6-bisphosphate + ADP + H(+); beta-D-fructose 6-phosphate + diphosphate = beta-D-fructose 1,6-bisphosphate + phosphate + H(+)
- RbsK, 6-phosphofructokinase, ribokinase family (COG0524; EC 2.7.1.11): C0099_RS12400 (WP_102247704.1, 311 aa)
  beta-D-fructose 6-phosphate + ATP = beta-D-fructose 1,6-bisphosphate + ADP + H(+)
- Fba, Fructose bisphosphate aldolase, class II (COG0191; EC 4.1.2.13): C0099_RS04195 (WP_102246282.1, 354 aa)
  beta-D-fructose 1,6-bisphosphate = D-glyceraldehyde 3-phosphate + dihydroxyacetone phosphate
- TpiA, Triosephosphate isomerase (COG0149; EC 5.3.1.1): C0099_RS07405 (WP_102246841.1, 251 aa)
  D-glyceraldehyde 3-phosphate = dihydroxyacetone phosphate
- GapA, Glyceraldehyde-3-phosphate dehydrogenase (COG0057; EC 1.2.1.12): C0099_RS01210 (WP_102245747.1, 345 aa), C0099_RS04205 (WP_102246284.1, 339 aa)
  D-glyceraldehyde 3-phosphate + phosphate + NAD(+) = (2R)-3-phospho-glyceroyl phosphate + NADH + H(+)
- Pgk, 3-phosphoglycerate kinase (COG0126; EC 2.7.2.3): C0099_RS04200 (WP_102246283.1, 395 aa)
  (2R)-3-phosphoglycerate + ATP = (2R)-3-phospho-glyceroyl phosphate + ADP
- GpmA, Phosphoglycerate mutase, BPG-dependent (COG0588; EC 5.4.2.11): C0099_RS04325 (WP_102246305.1, 249 aa)
  (2R)-2-phosphoglycerate = (2R)-3-phosphoglycerate
- Eno, Enolase (COG0148; EC 4.2.1.11): C0099_RS09155 (WP_102247155.1, 429 aa)
  (2R)-2-phosphoglycerate = phosphoenolpyruvate + H2O
- PykF, Pyruvate kinase (COG0469; EC 2.7.1.40): C0099_RS01775 (WP_102245850.1, 472 aa)
  pyruvate + ATP = phosphoenolpyruvate + ADP + H(+)
Not found in this genome: Glk (COG0837), Hxk (COG5026), OxdD (COG2140), Pfk2 (COG4809), Fba1 (COG3588), FbaB (COG1830), GpmI (COG0696), ApgM (COG3635)
